Organism: Panicum virgatum
Source: PlantRegMap
Method: promoter motif matches that lie in conserved elements or pass the FunTFBS conservation filter

Targets with a functional binding site (FunTFBS) (18):
Pavir.1NG476000, Pavir.2NG181900, Pavir.2NG616600, Pavir.3KG515600, Pavir.4KG056800, Pavir.4KG056900, Pavir.4NG047700, Pavir.4NG245700, Pavir.5KG437700, Pavir.5KG526500, Pavir.5NG554700, Pavir.7KG044000, Pavir.7NG113800, Pavir.8NG172100, Pavir.9KG043200, Pavir.9KG570700, Pavir.9NG445800, Pavir.9NG689200

Targets with a motif in a conserved element (65):
Pavir.5KG174100, Pavir.3NG075900, Pavir.7KG322900, Pavir.1NG410000, Pavir.9NG845200, Pavir.8KG091200, Pavir.4KG327800, Pavir.J167700, Pavir.3NG229900, Pavir.2KG348600, Pavir.5NG012200, Pavir.9NG355800, Pavir.2NG227300, Pavir.5NG154900, Pavir.8KG010100, Pavir.2KG284600, Pavir.3KG013900, Pavir.7KG410500, Pavir.4KG389300, Pavir.9NG690300, Pavir.2NG415800, Pavir.4NG234500, Pavir.J040200, Pavir.9NG687300, Pavir.3NG056500,
Pavir.9NG111600, Pavir.2KG382400, Pavir.4NG000100, Pavir.9KG505300, Pavir.4KG082600, Pavir.9NG080000, Pavir.8KG125700, Pavir.8KG327500, Pavir.8NG269700, Pavir.2NG055400, Pavir.6KG157300, Pavir.9KG327600, Pavir.7KG408600, Pavir.7NG313200, Pavir.5NG434500, Pavir.5NG549900, Pavir.9KG157500, Pavir.3KG338300, Pavir.3KG231600, Pavir.6NG158900, Pavir.5NG177500, Pavir.3KG340200, Pavir.3KG441900, Pavir.1KG012700, Pavir.5KG054000,
Pavir.7NG314900, Pavir.5NG034100, Pavir.J223100, Pavir.2NG451400, Pavir.1KG049800, Pavir.5KG176600, Pavir.4KG088700, Pavir.J662800, Pavir.9KG044900, Pavir.1NG017000, Pavir.7NG383900, Pavir.1KG065600, Pavir.5KG315300, Pavir.2KG295500, Pavir.9NG079900

Regulon: Pavir.7NG215100 targets
